Organism: Arabidopsis thaliana
Source: MapMan bin assignment (MapMan store resource 532)

Ribosome biogenesis (355):
AAK6, AT1G01100, AT1G02830, AT1G02870, AT1G04480, AT1G07070, AT1G08360, AT1G08410, AT1G09590, AT1G09690, AT1G10300, AT1G12960, AT1G15250, AT1G15930, AT1G18540, AT1G23410, AT1G25260, AT1G26530, AT1G26880, AT1G27400, AT1G27470, AT1G29320, AT1G29965, AT1G31660, AT1G33120,
AT1G33850, AT1G34030, AT1G36240, AT1G41880, AT1G43860, AT1G48830, AT1G50920, AT1G52300, AT1G52930, AT1G56045, AT1G57660, AT1G57860, AT1G58684, AT1G58983, AT1G59359, AT1G63810, AT1G63980, AT1G67120, AT1G67430, AT1G69070, AT1G70180, AT1G70600, AT1G74050, AT1G74060, AT1G74270,
AT1G77940, AT1G79150, AT1G80750, AT2G01250, AT2G01640, AT2G04390, AT2G05220, AT2G09990, AT2G16360, AT2G17360, AT2G18220, AT2G19730, AT2G19740, AT2G19750, AT2G20450, AT2G21440, AT2G21580, AT2G25210, AT2G27200, AT2G27710, AT2G27720, AT2G31610, AT2G32060, AT2G32220, AT2G33370,
AT2G34480, AT2G36160, AT2G36170, AT2G36930, AT2G37190, AT2G37600, AT2G37990, AT2G39390, AT2G39590, AT2G40010, AT2G40205, AT2G40360, AT2G40430, AT2G40510, AT2G40590, AT2G41840, AT2G43460, AT2G44120, AT2G44860, AT2G45710, AT2G46230, AT2G47570, AT2G47610, AT3G02080, AT3G02190,
AT3G02560, AT3G03920, AT3G04230, AT3G04840, AT3G04920, AT3G05060, AT3G05560, AT3G06530, AT3G06680, AT3G06700, AT3G07110, AT3G07170, AT3G08520, AT3G09200, AT3G09500, AT3G09630, AT3G09680, AT3G09720, AT3G10090, AT3G10530, AT3G10610, AT3G10950, AT3G11120, AT3G11250, AT3G11510,
AT3G11964, AT3G12860, AT3G13230, AT3G13580, AT3G14600, AT3G15460, AT3G16080, AT3G16780, AT3G21540, AT3G22230, AT3G22660, AT3G22980, AT3G23390, AT3G23620, AT3G24830, AT3G28500, AT3G28900, AT3G43340, AT3G43980, AT3G44010, AT3G44590, AT3G45030, AT3G47370, AT3G48960, AT3G49910,
AT3G49990, AT3G51190, AT3G51270, AT3G52580, AT3G53430, AT3G53740, AT3G53870, AT3G53890, AT3G55170, AT3G55750, AT3G56020, AT3G56340, AT3G57490, AT3G58700, AT3G59540, AT3G60245, AT3G60770, AT3G61111, AT3G62870, AT4G00810, AT4G02230, AT4G02400, AT4G02720, AT4G04940, AT4G10450,
AT4G12600, AT4G13170, AT4G14320, AT4G15000, AT4G16030, AT4G16720, AT4G17390, AT4G18100, AT4G22380, AT4G25740, AT4G25890, AT4G26230, AT4G26600, AT4G27090, AT4G28200, AT4G28450, AT4G29390, AT4G29410, AT4G30800, AT4G31420, AT4G31985, AT4G33865, AT4G34555, AT4G34670, AT4G36130,
AT4G39200, AT5G02450, AT5G02610, AT5G02870, AT5G02960, AT5G03850, AT5G04600, AT5G04800, AT5G06360, AT5G07090, AT5G08600, AT5G09490, AT5G09500, AT5G09510, AT5G11010, AT5G12220, AT5G14050, AT5G14520, AT5G15200, AT5G15520, AT5G15550, AT5G15750, AT5G16130, AT5G18180, AT5G18380,
AT5G20160, AT5G20290, AT5G20600, AT5G22440, AT5G23900, AT5G24510, AT5G27120, AT5G27140, AT5G27700, AT5G27770, AT5G27850, AT5G28060, AT5G35530, AT5G38720, AT5G39850, AT5G40040, AT5G41190, AT5G43640, AT5G45775, AT5G46430, AT5G47700, AT5G47930, AT5G48680, AT5G48760, AT5G52490,
AT5G52650, AT5G52820, AT5G56670, AT5G56710, AT5G57290, AT5G58420, AT5G59240, AT5G59850, AT5G60670, AT5G61170, AT5G62300, AT5G63070, AT5G66540, AT5G67510, ATARCA, ATG2, ATL5, AtNug2, BBC1, DIM1A, DIM1B, EDA14, EDA25, eIF6A, eIF6B,
EMB1080, emb2171, EMB2271, EMB2296, emb2386, EMB2762, EMB3010, FIB1, FIB2, FZF, IMP4, MEE49, NAF1, NAP57, NMD3, NOF1, NOP10, NOP56, NSN1, NUC-L1, NUC-L2, NUFIP, OLI2, P40, PCN,
PFC1, PFL, PGY1, PGY2, PPAN, PRMT3, PUM23, PUM24, PWP2, RACK1B_AT, RACK1C_AT, RBL, RH36, RID2, RID3, RLK902, RP1, RPL10B, RPL16A, RPL16B, RPL18, RPL18AA, RPL23AA, RPL23AB, RPL24A,
RPL27AB, RPL34, RPL3B, RPL5B, RPS10B, RPS11-BETA, RPS13A, RPS15, RPS15A, rps15ab, RPS15AD, rps15ae, RPS18C, RPS28, RPS5A, RPS5B, RPS6, RPSAb, RS27A, SAC52, SAG24, STV1, SVR1, SWA1, TOZ,
UBQ1, UBQ5, UBQ6, XW6, YAO

Aminoacyl-tRNA synthetase activities (56):
- ALATS (Alanyl-tRNA synthetase)
- AT1G09620 (ATP binding/leucine-tRNA ligases/aminoacyl-tRNA ligase)
- AT1G17960 (Threonyl-tRNA synthetase)
- AT1G27160 (valyl-tRNA synthetase / valine-tRNA ligase-like protein)
- AT1G28350 (Nucleotidylyl transferase superfamily protein)
- AT1G29870 (tRNA synthetase class II (G, H, P and S) family protein)
- AT1G29880 (glycyl-tRNA synthetase / glycine-tRNA ligase)
- AT1G66530 (Arginyl-tRNA synthetase, class Ic)
- AT1G68325 (glutamine-tRNA ligase/glutaminyl-tRNA protein)
- AT1G72550 (tRNA synthetase beta subunit family protein)
- AT2G33840 (Tyrosyl-tRNA synthetase, class Ib, bacterial/mitochondrial)
- AT2G40660 (Nucleic acid-binding, OB-fold-like protein)
- AT3G02760 (Class II aaRS and biotin synthetases superfamily protein)
- AT3G04600 (Nucleotidylyl transferase superfamily protein)
- AT3G25660 (Amidase family protein)
- AT3G44740 (Class II aaRS and biotin synthetases superfamily protein)
- AT3G56300 (Cysteinyl-tRNA synthetase, class Ia family protein)
- AT3G58140 (phenylalanyl-tRNA synthetase class IIc family protein)
- AT3G62120 (Class II aaRS and biotin synthetases superfamily protein)
- AT4G10320 (tRNA synthetase class I (I, L, M and V) family protein)
- AT4G13780 (methionine-tRNA ligase, putative / methionyl-tRNA synthetase, putative / MetRS)
- AT4G26870 (Class II aminoacyl-tRNA and biotin synthetases superfamily protein)
- AT4G31180 (Class II aminoacyl-tRNA and biotin synthetases superfamily protein)
- AT4G32915 (glutamyl-tRNA(Gln) amidotransferase subunit C)
- AT4G33760 (tRNA synthetase class II (D, K and N) family protein)
- AT4G39280 (phenylalanyl-tRNA synthetase, putative / phenylalanine-tRNA ligase)
- AT5G19720 (Ribosomal protein L25/Gln-tRNA synthetase, anti-codon-binding domain-containing protein)
- AT5G26710 (Glutamyl/glutaminyl-tRNA synthetase, class Ic)
- AT5G26830 (Threonyl-tRNA synthetase)
- AT5G27470 (seryl-tRNA synthetase / serine-tRNA ligase)
- AT5G38750 (asparaginyl-tRNA synthetase family)
- AT5G38830 (Cysteinyl-tRNA synthetase, class Ia family protein)
- ATKRS-1 (lysyl-tRNA synthetase 1)
- EDD1 (glycine-tRNA ligase)
- emb1027 (Arginyl-tRNA synthetase, class Ic)
- EMB1030 (Alanyl-tRNA synthetase, class IIc)
- EMB2247 (protein EMBRYO DEFECTIVE 2247)
- EMB2369 (tRNA synthetase class I (I, L, M and V) family protein)
- EMB2761 (threonyl-tRNA synthetase, putative / threonine-tRNA ligase)
- EMB2768 (Tyrosyl-tRNA synthetase, class Ib, bacterial/mitochondrial)
- ERS (glutamate tRNA synthetase)
- GATB (GLU-ADT subunit B)
- HRS1
- NS1 (Class II aminoacyl-tRNA and biotin synthetases superfamily protein)
- NS2 (asparaginyl-tRNA synthetase 2)
- OVA1 (methionyl-tRNA synthetase / methionine-tRNA ligase / MetRS (cpMetRS))
- OVA2 (tRNA synthetase class I (I, L, M and V) family protein)
- OVA4 (Nucleotidylyl transferase superfamily protein)
- OVA5 (Lysyl-tRNA synthetase, class II)
- OVA6 (Class II aaRS and biotin synthetases superfamily protein)
- OVA9 (glutamine-tRNA ligase, putative / glutaminyl-tRNA synthetase, putative / GlnRS)
- SRS (Seryl-tRNA synthetase)
- SYCO ARATH (Cysteinyl-tRNA synthetase, class Ia family protein)
- SYNC1 (Class II aminoacyl-tRNA and biotin synthetases superfamily protein)
- SYNC3 (Class II aminoacyl-tRNA and biotin synthetases superfamily protein)
- TWN2 (valyl-tRNA synthetase / valine-tRNA ligase (VALRS))

Translation initiation (80):
- ABCF3 (general control non-repressible 3)
- AT1G21160 (eukaryotic translation initiation factor 2 (eIF-2) family protein)
- AT1G29550 (Eukaryotic initiation factor 4E protein)
- AT1G36730 (Translation initiation factor IF2/IF5)
- AT1G48970 (NagB/RpiA/CoA transferase-like superfamily protein)
- AT1G53880 (translation initiation factor eIF-2B subunit alpha)
- AT1G53900 (Eukaryotic translation initiation factor 2B (eIF-2B) family protein)
- AT1G54290 (Translation initiation factor SUI1 family protein)
- AT1G65220 (ARM repeat superfamily protein)
- AT1G66070 (Translation initiation factor eIF3 subunit)
- AT1G72340 (NagB/RpiA/CoA transferase-like superfamily protein)
- AT1G72730 (DEA(D/H)-box RNA helicase family protein)
- AT1G73180 (Eukaryotic translation initiation factor eIF2A family protein)
- AT1G76720 (eukaryotic translation initiation factor 2 (eIF-2) family protein)
- AT1G76810 (eukaryotic translation initiation factor 2 (eIF-2) family protein)
- AT1G76820 (eukaryotic translation initiation factor 2 (eIF-2) family protein)
- AT1G77840 (Translation initiation factor IF2/IF5)
- AT2G04520 (Nucleic acid-binding, OB-fold-like protein)
- AT2G18720 (Translation elongation factor EF1A/initiation factor IF2gamma family protein)
- AT2G27700 (eukaryotic translation initiation factor 2 family protein / eIF-2 family protein)
- AT2G34970 (Trimeric LpxA-like enzyme)
- AT2G40290 (Eukaryotic translation initiation factor 2 subunit 1)
- AT2G44070 (NagB/RpiA/CoA transferase-like superfamily protein)
- AT2G46290 (Transducin/WD40 repeat-like superfamily protein)
- AT3G02200 (Proteasome component (PCI) domain protein)
- AT3G02270 (Trimeric LpxA-like enzyme)
- AT3G07300 (NagB/RpiA/CoA transferase-like superfamily protein)
- AT3G07920 (Translation initiation factor IF2/IF5)
- AT4G18300 (Trimeric LpxA-like enzyme)
- AT4G18330 (Translation elongation factor EF1A/initiation factor IF2gamma family protein)
- AT4G20980 (Eukaryotic translation initiation factor 3 subunit 7 (eIF-3))
- AT4G27130 (Translation initiation factor SUI1 family protein)
- AT5G01940 (eukaryotic translation initiation factor 2B family protein / eIF-2B family protein)
- AT5G15610 (Proteasome component (PCI) domain protein)
- AT5G19485 (transferases/nucleotidyltransferase)
- AT5G25754 (RNA polymerase I-associated factor PAF67)
- AT5G25757 (RNA polymerase I-associated factor PAF67)
- AT5G35680 (Nucleic acid-binding, OB-fold-like protein)
- AT5G36230 (ARM repeat superfamily protein)
- AT5G37475 (Translation initiation factor eIF3 subunit)
- AT5G38640 (NagB/RpiA/CoA transferase-like superfamily protein)
- AT5G44320 (Eukaryotic translation initiation factor 3 subunit 7 (eIF-3))
- AT5G54760 (Translation initiation factor SUI1 family protein)
- AT5G54940 (Translation initiation factor SUI1 family protein)
- EIF2 (eukaryotic translation initiation factor 2)
- EIF2 ALPHA (eukaryotic translation initiation factor 2 alpha subunit)
- EIF2 BETA (eukaryotic translation initiation factor 2 beta subunit)
- EIF2 GAMMA (eukaryotic translation initiation factor 2 gamma subunit)
- EIF3A (eukaryotic translation initiation factor 3A)
- EIF3B-2 (eukaryotic translation initiation factor 3B-2)
- EIF3C (eukaryotic translation initiation factor 3C)
- EIF3E (eukaryotic translation initiation factor 3E)
- EIF3G1 (eukaryotic translation initiation factor 3G1)
- EIF3G2 (eukaryotic translation initiation factor 3G2)
- EIF3K (eukaryotic translation initiation factor 3K)
- EIF4A-2 (eif4a-2)
- EIF4A1 (eukaryotic translation initiation factor 4A1)
- EIF4B1 (eukaryotic translation initiation factor 4B1)
- EIF4B2 (eukaryotic initiation factor 4B2)
- EIF4E (eukaryotic translation initiation factor 4E)
- eIF4E3 (translation initiation factor)
- EIF4G (eukaryotic translation initiation factor 4G)
- eIFiso4G1 (MIF4G domain-containing protein / MA3 domain-containing protein)
- eIFiso4G2 (MIF4G domain-containing protein / MA3 domain-containing protein)
- GCN2 (protein kinase family protein)
- ILA (ILITYHIA)
- LSP1 (Eukaryotic initiation factor 4E protein)
- NCBP (Putative cap-binding protein)
- PAB1
- PAB2 (poly(A) binding protein 2)
- PAB3 (poly(A) binding protein 3)
- PAB4 (poly(A) binding protein 4)
- PAB5 (poly(A)-binding protein 5)
- PAB6 (poly(A) binding protein 6)
- PAB7 (poly(A) binding protein 7)
- PAB8 (poly(A) binding protein 8)
- TIF3B1 (translation initiation factor 3B1)
- TIF3C2 (eukaryotic translation initiation factor 3 subunit C2)
- TIF3H1 (translation initiation factor 3 subunit H1)
- TRIP-1 (TGF-beta receptor interacting protein 1)

Translation elongation (27):
AT1G07940, AT3G12915, ELF5A-3, AT5G63010, AT1G07920, AT5G12110, AT2G15910, eEF-1Bb1, AT3G11800, AT3G62530, AT4G31790, AT1G09640, FBR12, AT3G04480, LOS1, AT5G60390, AT1G07930, AT5G19510, AT3G59630, AT3G58180, AT1G57720, AT5G62030, AT2G18110, DHS, AT3G44150,
AT4G10130, ELF5A-1

Translation termination (2):
- ABCE1 (RNAse l inhibitor protein 1)
- ABCE2 (RNAse l inhibitor protein 2)

Organelle machinery (219):
APG3, AT1G07210, AT1G07830, AT1G11630, AT1G15810, AT1G16740, AT1G16870, AT1G24240, AT1G26750, AT1G27435, AT1G29070, AT1G34360, AT1G45332, AT1G47278, AT1G52370, AT1G53645, AT1G55140, AT1G55890, AT1G56350, AT1G60770, AT1G64510, AT1G64600, AT1G64880, AT1G67460, AT1G70190,
AT1G73940, AT1G77750, AT1G80150, AT1G80620, AT2G07675, AT2G07696, AT2G07715, AT2G07725, AT2G07734, AT2G16930, AT2G17240, AT2G18400, AT2G18520, AT2G20060, AT2G21290, AT2G24060, AT2G25870, AT2G37230, AT2G41670, AT2G42710, AT2G43030, AT2G44065, AT2G45030, AT2G47020, AT3G01740,
AT3G01790, AT3G01800, AT3G02490, AT3G02650, AT3G05810, AT3G06040, AT3G06320, AT3G08740, AT3G12370, AT3G13120, AT3G13150, AT3G13160, AT3G13740, AT3G15140, AT3G18240, AT3G18760, AT3G18880, AT3G21465, AT3G24506, AT3G26360, AT3G49080, AT3G49560, AT3G51010, AT3G54210, AT3G59650,
AT4G01310, AT4G02930, AT4G05400, AT4G09012, AT4G11120, AT4G11160, AT4G11175, AT4G11630, AT4G15640, AT4G17560, AT4G21140, AT4G21460, AT4G22000, AT4G23620, AT4G26310, AT4G28360, AT4G30690, AT4G31460, AT4G31810, AT4G34730, AT4G36680, AT4G37660, AT4G39880, AT5G09770, AT5G10910,
AT5G11750, AT5G14290, AT5G14910, AT5G15220, AT5G15980, AT5G18790, AT5G20180, AT5G23535, AT5G24490, AT5G24650, AT5G26800, AT5G27820, AT5G39600, AT5G39800, AT5G40080, AT5G44710, AT5G46160, AT5G46580, AT5G47190, AT5G52370, AT5G53070, AT5G55125, AT5G55140, AT5G56940, AT5G58990,
AT5G61370, AT5G63300, AT5G64650, AT5G64670, AT5G65220, AT5G66860, ATMG00290, BIR6, DECOY, emb1129, emb1473, emb1688, emb2184, emb2394, emb2726, EMB2730, EMB3105, EMB3113, EMB3126, EMB3129, EMB3136, EMB3137, FUG1, GHS1, HCF109,
HLL, LETM1, LETM2, MRPL11, NFD1, NFD3, NFD5, PAC, pde194, PDF1A, PDF1B, PNM1, PPR336, PrfB3, PRPL11, PRPL28, PRPL35, PRPS20, PSRP2, PSRP3/1, PSRP3/2, PSRP4, PSRP5, PSRP6, RABE1b,
RAP, RH39, RPL12-A, RPL12-B, RPL12-C, rpl14, RPL15, rpl16, rpl2, rpl20, RPL21C, rpl22, rpl23, RPL24, RPL27, rpl32, rpl33, rpl36, RPL3P, RPL4, RPL9, RPS1, RPS10, rps11, RPS14,
rps14, rps15, rps15ab, rps15ae, rps16, RPS17, rps18, RPS19, rps19, RPS2, rps2, rps3, rps4, rps7, rps8, RPS9, RRF, SCO1, SSR16

MapMan bin: Protein biosynthesis
Identifier: 17
Child terms with annotated genes: Protein biosynthesis > ribosome biogenesis (355); Protein biosynthesis > aminoacyl-tRNA synthetase activities (56); Protein biosynthesis > translation initiation (80); Protein biosynthesis > translation elongation (27); Protein biosynthesis > translation termination (2); Protein biosynthesis > organelle machinery (219)
